1585976.5 (emmamglass/ProbioticsAndWomensHealth): Pyrimidine metabolism
Organism: Bergeyella cardium
59 reactions and 38 genes.
The model file names no subsystems; reactions are grouped by the subsystem or pathway that their identifiers have in BiGG, VMH, KEGG or MetaCyc, so a group may be only a fragment of its pathway.
Identifiers like bcad:DBX24_04475 are KEGG genes, often of other species, which seem to stand in for this genome's matching genes.

reaction | equation | compartment | EC | gene rule | PMID
rxn32982_c: Cytidine-5'-Monophosphate Phosphohydrolase | CMP + H2O -> Cytidine + Phosphate | cytosol | 3.1.3.5, 3.1.3.91 | bcad:DBX24_04475 or rai:RA0C_0648 or bcad:DBX24_08575 or cts:Ctha_0342 | -
rxn33463_c: Cytidine Deaminase | H2O + H+ + Cytidine <-> NH3 + Uridine | cytosol | 3.5.4.5 | bcad:DBX24_05245 or dau:Daud_2046 | -
rxn38831_c: ATP:uridine 5'-phosphotransferase | ATP + Uridine <-> ADP + H+ + UMP | cytosol | 2.7.1.48 | tlt:OCC_10494 or bcad:DBX24_00570 | -
rxn32095_c: Ump Kinase | ATP + H+ + UMP <-> UDP + ADP | cytosol | 2.7.4.14, 2.7.4.22, 2.7.4.4 | bcad:DBX24_01105 or bcad:DBX24_00985 | -
rxn31059_c: Rxnqt-4150 | H2O + UMP -> Uridine + Phosphate | cytosol | 3.1.3.5 | bcad:DBX24_04475 or rai:RA0C_0648 or bcad:DBX24_08575 or cts:Ctha_0342 | -
rxn01366_c: Uridine:Phosphate Alpha-D-Ribosyltransferase | Phosphate + Uridine <-> Uracil + Ribose 1-phosphate | cytosol | 2.4.2.2, 2.4.2.3 | bcad:DBX24_01555 | -
rxn01799_c: deoxyuridine:orthophosphate 2-deoxy-D-ribosyltransferase | Phosphate + Deoxyuridine <-> Uracil + deoxyribose-1-phosphate | cytosol | 2.4.2.1, 2.4.2.23, 2.4.2.3 | bcad:DBX24_09030 or bcad:DBX24_01555 | -
rxn29942_c: UMP diphosphorylase | Uracil + PRPP -> PPi + H+ + UMP | cytosol | 2.4.2.9 | bcad:DBX24_07790 | -
rxn00715_c: ITP:uridine 5'-phosphotransferase | ITP + Uridine <-> H+ + IDP + UMP | cytosol | 2.7.1.48 | bcad:DBX24_00570 | -
rxn00707_c: ITP:cytidine 5'-phosphotransferase | ITP + Cytidine <-> CMP + H+ + IDP | cytosol | 2.7.1.48 | bcad:DBX24_00570 | -
rxn01679_c: dUTP:uridine 5'-phosphotransferase | Uridine + dUTP <-> H+ + UMP + dUDP | cytosol | 2.7.1.48 | bcad:DBX24_00570 | -
rxn01370_c: dGTP:uridine 5'-phosphotransferase | dGTP + Uridine <-> H+ + UMP + dGDP | cytosol | 2.7.1.48 | bcad:DBX24_00570 | -
rxn38833_c: GTP:uridine 5'-phosphotransferase | GTP + Uridine <-> GDP + H+ + UMP | cytosol | 2.7.1.48 | bcad:DBX24_00570 | -
rxn00712_c: UTP:uridine 5'-phosphotransferase | UTP + Uridine <-> UDP + H+ + UMP | cytosol | 2.7.1.48 | bcad:DBX24_00570 | -
rxn01674_c: dCTP:uridine 5'-phosphotransferase | Uridine + dCTP <-> H+ + UMP + dCDP | cytosol | 2.7.1.48 | bcad:DBX24_00570 | -
rxn01516_c: dTTP:uridine 5'-phosphotransferase | Uridine + TTP <-> H+ + UMP + dTDP | cytosol | 2.7.1.48 | bcad:DBX24_00570 | -
rxn01129_c: dATP:uridine 5'-phosphotransferase | dATP + Uridine <-> H+ + UMP + dADP | cytosol | 2.7.1.48 | bcad:DBX24_00570 | -
rxn01128_c: dATP:cytidine 5'-phosphotransferase | dATP + Cytidine <-> CMP + H+ + dADP | cytosol | 2.7.1.48 | bcad:DBX24_00570 | -
rxn32898_c: Dtdp Phosphotransferase | dTDP + ATP <-> TTP + ADP | cytosol | 2.7.4.6 | bcad:DBX24_06430 | -
rxn01515_c: dTTP:cytidine 5'-phosphotransferase | TTP + Cytidine <-> CMP + H+ + dTDP | cytosol | 2.7.1.48 | bcad:DBX24_00570 | -
rxn32308_c: Dcdp Phosphotransferase | dCDP + ATP <-> dCTP + ADP | cytosol | 2.7.4.6 | bcad:DBX24_06430 | -
rxn01705_c: dCTP:cytidine 5'-phosphotransferase | dCTP + Cytidine <-> CMP + H+ + dCDP | cytosol | 2.7.1.48 | bcad:DBX24_00570 | -
rxn30430_c: 2'-Deoxycytidine diphosphate:oxidized-thioredoxin 2'-oxidoreductase | CDP + trdrd <-> H2O + dCDP + trdox | cytosol | 1.17.4.1 | bcad:DBX24_06545 or bcad:DBX24_06560 | -
rxn28376_c: Cytidylate Kinase | ATP + H+ + dCMP <-> ADP + dCDP | cytosol | 2.7.4.14, 2.7.4.25 | bcad:DBX24_00985 | -
rxn32758_c: Thioredoxin Reductase (Nadph) | NADPH + H+ + trdox <-> NADP + trdrd | cytosol | 1.6.4.5, 1.8.1.9 | mste:MSTE_02679 or elm:ELI_0642 or bcad:DBX24_00895 or elt:FGE20_09960 or bcad:DBX24_01960 or mjd:JDM601_2244 | -
rxn30431_c: 2'-Deoxyuridine 5'-diphosphate:oxidized-thioredoxin | UDP + trdrd <-> H2O + dUDP + trdox | cytosol | 1.17.4.1 | bcad:DBX24_06545 or bcad:DBX24_06560 | -
rxn33340_c: Dudp Phosphotransferase | dUDP + ATP <-> ADP + dUTP | cytosol | 2.7.4.6 | bcad:DBX24_06430 | -
rxn32257_c: Dutp Pyrophosphatase | dUTP + H2O -> PPi + 2 H+ + dUMP | cytosol | 3.6.1.19, 3.6.1.23 | bcad:DBX24_07275 or bcad:DBX24_06695 or hhm:BN341_17700 | -
rxn29956_c: 5'-Nucleotidase (Dump) | dUMP + H2O -> Deoxyuridine + Phosphate | cytosol | 3.1.3.5 | bcad:DBX24_04475 or rai:RA0C_0648 or bcad:DBX24_08575 or cts:Ctha_0342 | -
rxn01800_c: Deoxycytidine aminohydrolase | H2O + H+ + Deoxycytidine <-> NH3 + Deoxyuridine | cytosol | 3.5.4.14, 3.5.4.5 | bcad:DBX24_05245 or dau:Daud_2046 | -
rxn01518_c: ATP:deoxyuridine 5'-phosphotransferase | ATP + Deoxyuridine <-> ADP + H+ + dUMP | cytosol | 2.7.1.21 | bcad:DBX24_03590 | -
rxn32556_c: 5,10-Methylenetetrahydrofolate:dUMP C-methyltransferase | 5-10-Methylenetetrahydrofolate + dUMP -> dTMP + Dihydrofolate | cytosol | 2.1.1.45 | bcad:DBX24_00365 | -
rxn29955_c: 5'-nucleotidase (dTMP) | dTMP + H2O -> Thymidine + Phosphate | cytosol | 3.1.3.35, 3.1.3.5 | bcad:DBX24_04475 or rai:RA0C_0648 or bcad:DBX24_08575 or cts:Ctha_0342 | -
rxn01143_c: ATP:thymidine 5'-phosphotransferase | Thymidine + ATP <-> dTMP + ADP + H+ | cytosol | 2.7.1.21 | bcad:DBX24_03590 | -
rxn31917_c: Dcmp Aminohydrolase | H2O + H+ + dCMP <-> NH3 + dUMP | cytosol | 3.5.4.12 | bcad:DBX24_05560 | -
rxn01706_c: dUTP:cytidine 5'-phosphotransferase | dUTP + Cytidine <-> CMP + H+ + dUDP | cytosol | 2.7.1.48 | bcad:DBX24_00570 | -
rxn01510_c: dGTP:cytidine 5'-phosphotransferase | dGTP + Cytidine <-> CMP + H+ + dGDP | cytosol | 2.7.1.48 | bcad:DBX24_00570 | -
rxn00365_c: ATP:cytidine 5'-phosphotransferase | ATP + Cytidine <-> ADP + CMP + H+ | cytosol | 2.7.1.-, 2.7.1.213, 2.7.1.48 | tlt:OCC_10494 or bcad:DBX24_00570 | -
rxn00368_c: UTP:cytidine 5'-phosphotransferase | UTP + Cytidine <-> UDP + CMP + H+ | cytosol | 2.7.1.48 | bcad:DBX24_00570 | -
rxn00369_c: GTP:cytidine 5'-phosphotransferase | GTP + Cytidine <-> GDP + CMP + H+ | cytosol | 2.7.1.-, 2.7.1.48 | bcad:DBX24_00570 | -
rxn33550_c: ATP:UDP phosphotransferase | ATP + UDP <-> UTP + ADP | cytosol | 2.7.4.6 | bcad:DBX24_06430 | -
rxn33242_c: CTP synthase | H2O + ATP + L-Glutamine + UTP -> ADP + Phosphate + L-Glutamate + CTP + 2 H+ | cytosol | 6.3.4.2 | bcad:DBX24_08780 | -
rxn32981_c: ATP:CDP phosphotransferase | CDP + ATP <-> ADP + CTP | cytosol | 2.7.4.6 | bcad:DBX24_06430 | -
rxn32058_c: Utp:Ammonia Ligase (Adp-Forming) | ATP + NH3 + UTP -> ADP + Phosphate + CTP + 2 H+ | cytosol | 6.3.4.2 | bcad:DBX24_08780 | -
rxn00107_c: Atp:2'-Deoxy-5-Hydroxymethylcytidine-5'-Diphosphate Phosphotransferase | 2'-Deoxy-5-hydroxymethylcytidine-5'-diphosphate + ATP <-> 2'-Deoxy-5-hydroxymethylcytidine-5'-triphosphate + ADP | cytosol | 2.7.4.6 | bcad:DBX24_06430 | -
rxn38060_c: CARBPSYN-RXN | H2CO3 + H2O + 2 ATP + L-Glutamine -> 2 ADP + Phosphate + L-Glutamate + 2 H+ + Carbamoylphosphate | cytosol | 6.3.5.5 | bcad:DBX24_08305 or bcad:DBX24_08280 or haxi:HAALTHF_04080n | -
rxn35448_c: ASPCARBTRANS-RXN | L-Aspartate + Carbamoylphosphate -> N-Carbamoyl-L-aspartate + Phosphate + H+ | cytosol | 2.1.3.2 | bcad:DBX24_08275 | -
rxn35449_c: Dihydroorotase | H+ + N-Carbamoyl-L-aspartate <-> H2O + S-Dihydroorotate | cytosol | 3.5.2.3 | bcad:DBX24_02050 | -
rxn31423_c: (S)-dihydroorotate:quinone oxidoreductase | S-Dihydroorotate + Chinone <-> Orotate + Quinol | cytosol | 1.3.5.2 | bcad:DBX24_03555 | -
rxn38243_c: OPRT | PPi + H+ + Orotidylic acid <-> PRPP + Orotate | cytosol | 2.4.2.10 | bcad:DBX24_01140 | -
rxn01361_c: (S)-Dihydroorotate:Nad+ Oxidoreductase | NAD + S-Dihydroorotate <-> NADH + H+ + Orotate | cytosol | 1.3.1.14, 1.3.3.2 | abi:Aboo_0832 | -
rxn38244_c: ODCase | Orotidylic acid + H+ -> CO2 + UMP | cytosol | 4.1.1.23 | bcad:DBX24_01140 | -
rxn19341_c: 2',3'-Cyclic UMP 3'-nucleotidohydrolase | 2',3'-Cyclic UMP + H2O <-> 3'-UMP + H+ | cytosol | 3.1.4.16 | cts:Ctha_0342 | -
rxn17767_c: 3'-nucleotidase (3'-UMP) | H2O + 3'-UMP -> Phosphate + Uridine | cytosol | 3.1.3.6 | cts:Ctha_0342 | -
rxn19340_c: 2',3'-Cyclic CMP 3'-nucleotidohydrolase | 2',3'-Cyclic CMP + H2O <-> 3'-CMP + H+ | cytosol | 3.1.4.16 | cts:Ctha_0342 | -
rxn17766_c: 3'-nucleotidase (3'-cMP) | H2O + 3'-CMP -> Phosphate + Cytidine | cytosol | 3.1.3.6 | cts:Ctha_0342 | -
rxn27766_c: Cytidylate Kinase | ATP + CMP + H+ <-> ADP + CDP | cytosol | 2.7.4.14, 2.7.4.25 | bcad:DBX24_00985 | -
rxn29952_c: 5'-Nucleotidase (Dcmp) | dCMP + H2O -> Deoxycytidine + Phosphate | cytosol | 3.1.3.-, 3.1.3.5 | bcad:DBX24_04475 or rai:RA0C_0648 or bcad:DBX24_08575 or cts:Ctha_0342 | -
rxn01220_c: ATP:deoxycitidine 5'-phosphotransferase | ATP + Deoxycytidine <-> ADP + H+ + dCMP | cytosol | 2.7.1.145, 2.7.1.74 | tlt:OCC_10494 or bcad:DBX24_02390 | -